Arginine and proline metabolism in Herbidospora mongoliensis NBRC 105882
Subsystem of EMBL GEMs Herbidospora mongoliensis NBRC 105882, a genome-scale metabolic model of Herbidospora mongoliensis NBRC 105882. It holds 42 reactions and 54 genes.
The model file names no subsystems; reactions are grouped by the subsystem or pathway that their identifiers have in BiGG, VMH, KEGG or MetaCyc, so a group may be only a fragment of its pathway.

- N2-Acetyl-L-ornithine + H2O -> Acetate + Ornithine in the cytosol. Acetylornithine deacetylase (EC 3.5.1.16), encoded by WP_066363013.1 or WP_066366677.1 or WP_083958874.1.
- Carbamoyl phosphate + Ornithine <-> L-Citrulline + H+ + Phosphate in the cytosol. Ornithine carbamoyltransferase (EC 2.1.3.3), encoded by WP_066372536.1 or WP_083958703.1.
- L-Aspartate + ATP + L-Citrulline -> AMP + N(omega)-(L-Arginino)succinate + H+ + Diphosphate in the cytosol. Argininosuccinate synthase (EC 6.3.4.5), encoded by WP_066360148.1 or WP_066361788.1.
- N(omega)-(L-Arginino)succinate <-> L-Arginine + Fumarate in the cytosol. Argininosuccinate lyase (EC 4.3.2.1), encoded by WP_066360148.1 or WP_066361788.1 or WP_066372544.1.
- L-Arginine + Pyruvate <-> L-Alanine + 2-Oxoarginine in the cytosol. L Arginine pyruvate transaminase (EC 2.6.1.84), encoded by WP_066363417.1.
- H+ + 2-Oxoarginine -> CO2 + 4-Guanidinobutanal in the cytosol. Oxoarginine decarboxylase (EC 4.1.1.75), encoded by WP_066364460.1.
- H2O + NAD+ + 4-Guanidinobutanal -> 2 H+ + NADH + 4 Guanidinobutanoate in the cytosol. 4 Guanidinobutanoate (EC 1.2.1.54), no gene assigned.
- H2O + 4 Guanidinobutanoate -> 4-Aminobutanoate + Urea in the cytosol. 4-Guanidinobutanoate amidinohydrolase (EC 3.5.3.7), encoded by WP_083958496.1.
- 4-Aminobutanoate + 2-Oxoglutarate -> L-Glutamate + Succinic semialdehyde in the cytosol. 4-aminobutyrate transaminase (EC 2.6.1.19), encoded by WP_066363403.1 or WP_066364055.1 or WP_066364801.1.
- Acetyl-CoA + L-Glutamate -> N-Acetyl-L-glutamate + CoA + H+ in the cytosol. N-acetylglutamate synthase (EC 2.3.1.1), encoded by WP_066366279.1 or WP_066372531.1.
- N-Acetyl-L-glutamate + ATP -> N-Acetyl-L-glutamyl 5-phosphate + ADP in the cytosol. Acetylglutamate kinase (EC 2.7.2.8), encoded by WP_066372533.1 or WP_083958835.1.
- N-Acetyl-L-glutamate 5-semialdehyde + NADP+ + Phosphate <-> N-Acetyl-L-glutamyl 5-phosphate + H+ + NADPH in the cytosol. N-acetyl-g-glutamyl-phosphate reductase (EC 1.2.1.38), encoded by WP_066363005.1 or WP_066372576.1 or WP_066372644.1.
- N2-Acetyl-L-ornithine + 2-Oxoglutarate <-> N-Acetyl-L-glutamate 5-semialdehyde + L-Glutamate in the cytosol. Acetylornithine transaminase (EC 2.6.1.11), encoded by WP_066361855.1 or WP_066372535.1.
- N-Acetyl-L-glutamate 5-semialdehyde + H2O -> Acetate + L-Glutamate 5-semialdehyde in the cytosol. N-acetylornithine deacetylase, encoded by WP_066366677.1 or WP_083958874.1.
- L-Glutamate 5-semialdehyde -> 1-Pyrroline-5-carboxylate + H+ + H2O in the cytosol. L-glutamate 5-semialdehyde dehydratase (spontaneous), spontaneous (no gene).
- 1-Pyrroline-5-carboxylate + 2 H2O + NAD+ -> L-Glutamate + H+ + NADH in the cytosol. 1-pyrroline-5-carboxylate dehydrogenase (EC 1.5.1.12), encoded by WP_066361932.1.
- ATP + L-Glutamate -> ADP + L-Glutamate 5-phosphate in the cytosol. Glutamate 5-kinase (EC 2.7.2.11), encoded by WP_066376214.1.
- L-Glutamate 5-phosphate + H+ + NADPH -> L-Glutamate 5-semialdehyde + NADP+ + Phosphate in the cytosol. Glutamate-5-semialdehyde dehydrogenase (EC 1.2.1.41), encoded by WP_066376048.1.
- L-Glutamate 5-phosphate + H+ + NADH -> L-Glutamate 5-semialdehyde + NAD+ + Phosphate in the cytosol. Glutamate 5 semialdehyde dehydrogenase (EC 1.2.1.41), encoded by WP_066376048.1.
- L-Glutamate + 2-keto-4-methylthiobutyrate -> 2-Oxoglutarate + L-Methionine in the cytosol. 2-keto-4-methylthiobutyrate transamination (EC 2.6.1.5, 2.6.1.57), encoded by WP_066374426.1.
- 2-Oxoglutarate + Ornithine -> L-Glutamate + L-Glutamate 5-semialdehyde in the cytosol. Ornithine transaminase (EC 2.6.1.13), encoded by WP_066361855.1 or WP_066372141.1.
- 2-Oxoglutarate + Putrescine -> 4-Aminobutanal + L-Glutamate in the cytosol. Putrescine Transaminase (EC 2.6.1.82), encoded by WP_066361855.1.
- 4-Aminobutanal + H2O + NAD+ -> 4-Aminobutanoate + 2 H+ + NADH in the cytosol. Aminobutyraldehyde dehydrogenase (EC 1.2.1.3), encoded by WP_066359880.1 or WP_066373553.1.
- 1-Pyrroline-5-carboxylate + 2 H+ + NADPH -> NADP+ + L-Proline in the cytosol. Pyrroline-5-carboxylate reductase (EC 1.5.1.2), encoded by WP_066360882.1.
- FAD + L-Proline -> 1-Pyrroline-5-carboxylate + FADH2 + H+ in the cytosol. Proline dehydrogenase (EC 1.5.99.8), encoded by WP_066361930.1.
- 1-Pyrroline-5-carboxylate + 2 H+ + NADH -> NAD+ + L-Proline in the cytosol. Pyrroline-5-carboxylate reductase(nadh) (EC 1.5.99.8), encoded by WP_066360882.1.
- H+ + NADH + Succinic semialdehyde <-> Gamma-hydroxybutyrate + NAD+ in the cytosol. Gamma-hydroxybutyrate dehydrogenase (NADH) (EC 1.1.1.61), encoded by WP_066376370.1 or WP_083959065.1.
- H2O + NAD+ + Succinic semialdehyde -> 2 H+ + NADH + Succinate in the cytosol. Succinate-semialdehyde dehydrogenase (NAD) (EC 1.2.1.24), encoded by WP_066366166.1 or WP_066367622.1.
- H2O + NADP+ + Succinic semialdehyde -> 2 H+ + NADPH + Succinate in the cytosol. Succinate-semialdehyde dehydrogenase (NADP) (EC 1.2.1.79), encoded by WP_066363610.1 or WP_066364805.1 or WP_066367622.1 or WP_066369125.1.
- Ornithine -> Ammonium + L-Proline in the cytosol. Ornithine cyclodeaminase (EC 4.3.1.12), encoded by WP_066370626.1.
- H+ + Ornithine -> CO2 + Putrescine in the cytosol. Ornithine Decarboxylase (EC 4.1.1.17), encoded by WP_066372329.1.
- S-Adenosylmethioninamine + Putrescine -> 5-Methylthioadenosine + H+ + Spermidine in the cytosol. Spermidine synthase (EC 2.5.1.16), encoded by WP_066372610.1 or WP_066373084.1 or WP_083958446.1.
- 5-Methylthioadenosine + H2O -> 5-Methylthio-D-ribose + Adenine in the cytosol. Methylthioadenosine nucleosidase (EC 3.2.2.9), encoded by WP_083958238.1.
- 5-Methylthio-D-ribose + ATP -> ADP + H+ + 5-Methylthio-5-deoxy-D-ribose 1-phosphate in the cytosol. 5-methylthioribose kinase (EC 2.7.1.100), encoded by WP_066372747.1.
- 5-Methylthio-5-deoxy-D-ribose 1-phosphate <-> 5-Methylthio-5-deoxy-D-ribulose 1-phosphate in the cytosol. 5-methylthioribose-1-phosphate isomerase (EC 5.3.1.23), encoded by WP_066361697.1.
- 5-Methylthio-5-deoxy-D-ribulose 1-phosphate -> H2O + 2,3-diketo-5-methylthio-1-phosphopentane in the cytosol. 5-Methylthio-5-deoxy-D-ribulose 1-phosphate dehydratase (EC 4.2.1.109), encoded by WP_066372745.1.
- 3 H2O + 2 NAD+ + 2,3-diketo-5-methylthio-1-phosphopentane -> Formate + 4 H+ + 2 NADH + Phosphate + 2-keto-4-methylthiobutyrate in the cytosol. 2,3-diketo-5-methylthio-1-phosphopentane degradation reaction, no gene assigned.
- 5-Methylthioadenosine + Phosphate -> Adenine + 5-Methylthio-5-deoxy-D-ribose 1-phosphate in the cytosol. 5  methylthioadenosine phosphorylase (EC 2.4.2.28), encoded by WP_066373894.1.
- S-Adenosyl-L-methionine + H+ -> S-Adenosylmethioninamine + CO2 in the cytosol. Adenosylmethionine decarboxylase (EC 4.1.1.50), encoded by WP_066372334.1 or WP_066372757.1.
- Agmatine + H2O -> Putrescine + Urea in the cytosol. Agmatinase (EC 3.5.3.11), encoded by WP_083958322.1.
- H2O + L-Prolinylglycine -> Glycine + L-Proline in the cytosol. Aminopeptidase (pro-gly), encoded by WP_066371365.1.
- 2 ATP + L-Glutamine + H2O + Bicarbonate -> 2 ADP + Carbamoyl phosphate + L-Glutamate + 2 H+ + Phosphate in the cytosol. Carbamoyl-phosphate synthase (glutamine-hydrolysing) (EC 6.3.5.5), encoded by WP_066367882.1.

Genes: WP_066363403.1, WP_066364055.1, WP_066364801.1, WP_066359880.1, WP_066373553.1, WP_066372533.1, WP_083958835.1, WP_066366279.1, WP_066372531.1, WP_066363013.1, WP_066366677.1, WP_083958874.1, WP_066361855.1, WP_066372535.1, WP_066372334.1, WP_066372757.1, WP_083958322.1, WP_066363005.1, WP_066372576.1, WP_066372644.1, WP_066371365.1, WP_066360148.1, WP_066361788.1, WP_066372544.1, WP_066363417.1, WP_066367882.1, WP_066376048.1, WP_066376370.1, WP_083959065.1, WP_066376214.1, WP_083958496.1, WP_066372745.1, WP_083958238.1, WP_066373894.1, WP_066361697.1, WP_066372747.1, WP_066364460.1, WP_066372536.1, WP_083958703.1, WP_066370626.1, WP_066372329.1, WP_066372141.1, WP_066361932.1, WP_066360882.1, WP_066361930.1, WP_066372610.1, WP_066373084.1, WP_083958446.1, WP_066366166.1, WP_066367622.1, WP_066363610.1, WP_066364805.1, WP_066369125.1, WP_066374426.1